One subsystem of Lactobacillus_kitasatonis_MAG_01__testmultiplegenomes_RAST_fbamodel_SEED_model (TheMEMOLab/SalmonMicrobialGenomeAtlas_SMGA), a genome-scale metabolic model of Lactobacillus kitasatonis: 4 reactions and 2 genes.
The model file names no subsystems; reactions are grouped by the subsystem or pathway that their identifiers have in BiGG, VMH, KEGG or MetaCyc, so a group may be only a fragment of its pathway.

reaction | equation | compartment | EC | gene rule | PMID
dTDP-6-deoxy-L-mannose:NADP+ 4-oxidoreductase | NADP + dTDP-rhamnose <-> NADPH + H+ + dTDP-4-oxo-L-rhamnose | cytosol_0 | 1.1.1.133 | Lactobacillus_kitasatonis_MAG_01__testmultiplegenomes.RAST.CDS.360 | -
dTTP:alpha-D-glucose-1-phosphate thymidylyltransferase | Glucose-1-phosphate + TTP -> PPi + dTDPglucose | cytosol_0 | 2.7.7.24 | unknown gene | -
dTDPglucose 4,6-hydro-lyase | dTDPglucose -> H2O + dTDP-4-oxo-6-deoxy-D-glucose | cytosol_0 | 4.2.1.46 | Lactobacillus_kitasatonis_MAG_01__testmultiplegenomes.RAST.CDS.872 | -
dTDP-4-dehydro-6-deoxy-D-glucose 3,5-epimerase | dTDP-4-oxo-6-deoxy-D-glucose -> dTDP-4-oxo-L-rhamnose | cytosol_0 | 5.1.3.13 | unknown gene | -

Genes: Lactobacillus_kitasatonis_MAG_01__testmultiplegenomes.RAST.CDS.872, Lactobacillus_kitasatonis_MAG_01__testmultiplegenomes.RAST.CDS.360

Subsystem: Streptomycin biosynthesis